Pathway: Ribosome - Flavisolibacter tropicus
KEGG pathway fla03010
Organism: Flavisolibacter tropicus (Prokaryotes > Bacteria > Bacteroidota > Flavisolibacter)
The steps and any description are KEGG's general ones. This genome's genes are matched to them by orthology.
Class: Genetic Information Processing > Translation

## Genes
  SY85_07265: 16S ribosomal RNA [K01977]
  SY85_09555: 16S ribosomal RNA [K01977]
  SY85_19945: 16S ribosomal RNA [K01977]
  SY85_07250: 23S ribosomal RNA [K01980]
  SY85_09540: 23S ribosomal RNA [K01980]
  SY85_19960: 23S ribosomal RNA [K01980]
  SY85_07245: 5S ribosomal RNA [K01985]
  SY85_09535: 5S ribosomal RNA [K01985]
  SY85_19965: 5S ribosomal RNA [K01985]
  SY85_06080: 30S ribosomal protein S1 [K02945]
  SY85_17900: 30S ribosomal protein S2 [K02967]
  SY85_06175: 30S ribosomal protein S3 [K02982]
  SY85_06955: 30S ribosomal protein S4 [K02986]
  SY85_06120: 30S ribosomal protein S5 [K02988]
  SY85_08800: 30S ribosomal protein S6 [K02990]
  SY85_06240: 30S ribosomal protein S7 [K02992]
  SY85_06135: 30S ribosomal protein S8 [K02994]
  SY85_17895: 30S ribosomal protein S9 [K02996]
  SY85_06210: 30S ribosomal protein S10 [K02946]
  SY85_06960: 30S ribosomal protein S11 [K02948]
  SY85_06245: 30S ribosomal protein S12 [K02950]
  SY85_06965: 30S ribosomal protein S13 [K02952]
  SY85_06140: 30S ribosomal protein S14 [K02954]
  SY85_01835: 30S ribosomal protein S15 [K02956]
  SY85_11200: 30S ribosomal protein S16 [K02959]
  SY85_06160: 30S ribosomal protein S17 [K02961]
  SY85_08795: 30S ribosomal protein S18 [K02963]
  SY85_06185: 30S ribosomal protein S19 [K02965]
  SY85_07230: 30S ribosomal protein S20 [K02968]
  SY85_22250: 30S ribosomal protein S21 [K02970]
  SY85_22330: 50S ribosomal protein L1 [K02863]
  rplB (SY85_06190): 50S ribosomal protein L2 [K02886]
  SY85_06205: 50S ribosomal protein L3 [K02906]
  SY85_06200: 50S ribosomal protein L4 [K02926]
  SY85_06145: 50S ribosomal protein L5 [K02931]
  SY85_06130: 50S ribosomal protein L6 [K02933]
  SY85_08790: 50S ribosomal protein L9 [K02939]
  SY85_22335: 50S ribosomal protein L10 [K02864]
  SY85_22325: 50S ribosomal protein L11 [K02867]
  SY85_22340: 50S ribosomal protein L7/L12 [K02935]
  SY85_17890: 50S ribosomal protein L13 [K02871]
  SY85_06155: 50S ribosomal protein L14 [K02874]
  SY85_06110: 50S ribosomal protein L15 [K02876]
  SY85_06170: 50S ribosomal protein L16 [K02878]
  SY85_06945: 50S ribosomal protein L17 [K02879]
  SY85_06125: 50S ribosomal protein L18 [K02881]
  SY85_21065: 50S ribosomal protein L19 [K02884]
  SY85_01135: 50S ribosomal protein L20 [K02887]
  SY85_05070: 50S ribosomal protein L21 [K02888]
  SY85_06180: 50S ribosomal protein L22 [K02890]
  SY85_06195: 50S ribosomal protein L23 [K02892]
  SY85_06150: 50S ribosomal protein L24 [K02895]
  SY85_21290: 5S rRNA E-loop-binding protein [K02897]
  SY85_05075: 50S ribosomal protein L27 [K02899]
  SY85_04700: 50S ribosomal protein L28 [K02902]
  SY85_06165: 50S ribosomal protein L29 [K02904]
  SY85_06115: 50S ribosomal protein L30 [K02907]
  SY85_01445: 50S ribosomal protein L31 type
  SY85_24445: 50S ribosomal protein L32 [K02911]
  SY85_04695: 50S ribosomal protein L33 [K02913]
  SY85_17950: 50S ribosomal protein L34 [K02914]
  SY85_01130: 50S ribosomal protein L35 [K02916]
